Endocytosis - Huiozyma naganishii
KEGG pathway kng04144
Organism: Huiozyma naganishii (Eukaryotes > Fungi > Ascomycetes > Saccharomycetes)
Projected from a reference pathway through KEGG orthologs, so not all of it need apply to this organism.
Class: Cellular Processes > Transport and catabolism

Endocytosis is a mechanism for cells to remove ligands, nutrients, and plasma membrane (PM) proteins, and lipids from the cell surface, bringing them into the cell interior. Transmembrane proteins entering through clathrin-dependent endocytosis (CDE) have sequences in their cytoplasmic domains that bind to the APs (adaptor-related protein complexes) and enable their rapid removal from the PM. In addition to APs and clathrin, there are numerous accessory proteins including dynamin. Depending on the various proteins that enter the endosome membrane, these cargoes are sorted to distinct destinations. Some cargoes, such as nutrient receptors, are recycled back to the PM. Ubiquitylated membrane proteins, such as activated growth-factor receptors, are sorted into intraluminal vesicles and eventually end up in the lysosome lumen via multivesicular endosomes (MVEs). There are distinct mechanisms of clathrin-independent endocytosis (CIE) depending upon the cargo and the cell type.

## Interactions and regulation (reference wiring, genes placed by orthology)
* KNAG0M00470 binds KNAG0C05430.
* KNAG0K02150 binds KNAG0F03850.
* KNAG0F03850 binds KNAG0C00640.
* KNAG0E02670 binds KNAG0A06105.
* KNAG0A06105 binds KNAG0G02860.
* KNAG0C01430 binds the complex of KNAG0F03850 + KNAG0C00640 and KNAG0A06810.
* KNAG0D00620 binds KNAG0A06710.
* KNAG0G00750 binds KNAG0G02860.

## Genes
* KNAG0A02560 (KNAG_0A02560): hypothetical protein [K00889; EC 2.7.1.68]
* KNAG0A04540 (KNAG_0A04540): hypothetical protein [K00889; EC 2.7.1.68]
* KNAG0C01450 (KNAG_0C01450): hypothetical protein [K01115; EC 3.1.4.4]
* KNAG0C03530 (KNAG_0C03530): hypothetical protein [K03283]
* KNAG0F01040 (KNAG_0F01040): hypothetical protein [K03283]
* KNAG0J02800 (KNAG_0J02800): hypothetical protein [K03283]
* KNAG0A04510 (KNAG_0A04510): hypothetical protein [K04393]
* KNAG0D05300 (KNAG_0D05300): hypothetical protein [K04513]
* KNAG0B00620 (KNAG_0B00620): hypothetical protein [K04646]
* KNAG0A06710 (KNAG_0A06710): hypothetical protein [K04705]
* KNAG0L01600 (KNAG_0L01600): hypothetical protein [K05754]
* KNAG0H00260 (KNAG_0H00260): hypothetical protein [K05755]
* KNAG0D04220 (KNAG_0D04220): hypothetical protein [K05756]
* KNAG0F02350 (KNAG_0F02350): hypothetical protein [K05757]
* KNAG0D00330 (KNAG_0D00330): hypothetical protein [K05758]
* KNAG0C01600 (KNAG_0C01600): hypothetical protein [K07888, K07889]
* KNAG0I01080 (KNAG_0I01080): hypothetical protein [K07889]
* KNAG0M01220 (KNAG_0M01220): hypothetical protein [K07897; EC 3.6.5.2]
* KNAG0D02650 (KNAG_0D02650): hypothetical protein [K07901]
* KNAG0G00930 (KNAG_0G00930): hypothetical protein [K07901]
* KNAG0B00580 (KNAG_0B00580): hypothetical protein [K07905]
* KNAG0B02830 (KNAG_0B02830): hypothetical protein [K07937]
* KNAG0C04000 (KNAG_0C04000): hypothetical protein [K07937]
* KNAG0H03300 (KNAG_0H03300): hypothetical protein [K07941]
* KNAG0A06700 (KNAG_0A06700): hypothetical protein [K10364]
* KNAG0H02850 (KNAG_0H02850): hypothetical protein [K10365]
* KNAG0H00360 (KNAG_0H00360): hypothetical protein [K10396; EC 5.6.1.3]
* KNAG0D02180 (KNAG_0D02180): hypothetical protein [K10591; EC 2.3.2.26]
* KNAG0H00860 (KNAG_0H00860): hypothetical protein [K11824]
* KNAG0H02390 (KNAG_0H02390): hypothetical protein [K11825]
* KNAG0K01150 (KNAG_0K01150): hypothetical protein [K11826]
* KNAG0G00300 (KNAG_0G00300): hypothetical protein [K11827]
* KNAG0D01930 (KNAG_0D01930): hypothetical protein [K11839; EC 3.4.19.12]
* KNAG0D00620 (KNAG_0D00620): hypothetical protein [K12182]
* KNAG0I01190 (KNAG_0I01190): hypothetical protein [K12183]
* KNAG0A02050 (KNAG_0A02050): hypothetical protein [K12184]
* KNAG0G00750 (KNAG_0G00750): hypothetical protein [K12187]
* KNAG0D02410 (KNAG_0D02410): hypothetical protein [K12188]
* KNAG0D01300 (KNAG_0D01300): hypothetical protein [K12189]
* KNAG0B06340 (KNAG_0B06340): hypothetical protein [K12190]
* KNAG0A06810 (KNAG_0A06810): hypothetical protein [K12191]
* KNAG0A07130 (KNAG_0A07130): hypothetical protein [K12193]
* KNAG0A06105 (KNAG_0A06105): hypothetical protein [K12194]
* KNAG0A06680 (KNAG_0A06680): hypothetical protein [K12195]
* KNAG0F03850 (KNAG_0F03850): hypothetical protein [K12196]
* KNAG0C01430 (KNAG_0C01430): hypothetical protein [K12197]
* KNAG0K02150 (KNAG_0K02150): hypothetical protein [K12198]
* KNAG0C00640 (KNAG_0C00640): hypothetical protein [K12199]
* KNAG0G02860 (KNAG_0G02860): hypothetical protein [K12200]
* KNAG0A05100 (KNAG_0A05100): hypothetical protein [K12471]
* KNAG0B02650 (KNAG_0B02650): hypothetical protein [K12471]
* KNAG0C03800 (KNAG_0C03800): hypothetical protein [K12471]
* KNAG0M00380 (KNAG_0M00380): hypothetical protein [K12471]
* KNAG0D01260 (KNAG_0D01260): hypothetical protein [K12472]
* KNAG0F03650 (KNAG_0F03650): hypothetical protein [K12472]
* KNAG0M00470 (KNAG_0M00470): hypothetical protein [K12479]
* KNAG0C05430 (KNAG_0C05430): hypothetical protein [K12481]
* KNAG0D01730 (KNAG_0D01730): hypothetical protein [K12486]
* KNAG0D02130 (KNAG_0D02130): hypothetical protein [K12486]
* KNAG0G01260 (KNAG_0G01260): hypothetical protein [K12486]
* KNAG0L02420 (KNAG_0L02420): hypothetical protein [K12492]
* KNAG0C03340 (KNAG_0C03340): hypothetical protein [K12493]
* KNAG0C04630 (KNAG_0C04630): hypothetical protein [K12562]
* KNAG0E02670 (KNAG_0E02670): hypothetical protein [K15053]
* KNAG0K01130 (KNAG_0K01130): hypothetical protein [K17260]
* KNAG0L01930 (KNAG_0L01930): hypothetical protein [K17917]
* KNAG0E00280 (KNAG_0E00280): hypothetical protein [K17918]
* KNAG0F02640 (KNAG_0F02640): hypothetical protein [K17919]
* KNAG0A04910 (KNAG_0A04910): hypothetical protein [K18442]
* KNAG0H01550 (KNAG_0H01550): hypothetical protein [K18443]
* KNAG0I00460 (KNAG_0I00460): hypothetical protein [K18443]
* KNAG0E02640 (KNAG_0E02640): hypothetical protein [K18466]
* KNAG0B03290 (KNAG_0B03290): hypothetical protein [K18467]
* KNAG0C01130 (KNAG_0C01130): hypothetical protein [K18468]
* KNAG0B00170 (KNAG_0B00170): hypothetical protein [K18584]
* KNAG0F00500 (KNAG_0F00500): vacuolar protein sorting-associated protein IST1 [K19476]
* KNAG0M00950 (KNAG_0M00950): hypothetical protein [K23612]
